EMBL GEMs Hydrocarboniphaga effusa AP103: Membrane Metabolism
Organism: Hydrocarboniphaga effusa AP103
11 reactions and 4 genes.
The model file names no subsystems; reactions are grouped by the subsystem or pathway that their identifiers have in BiGG, VMH, KEGG or MetaCyc, so a group may be only a fragment of its pathway.

1. FASm220
   3 H+ + (S)-Methylmalonyl-CoA + 2 NADPH + Arachidic acid → CO2 + CoA + H2O + 2 NADP+ + Methyl behenic acid  (cytosol)
   Genes: WP_007183807.1

2. FASm240
   3 H+ + (S)-Methylmalonyl-CoA + 2 NADPH + Methyl behenic acid → CO2 + CoA + H2O + 2 NADP+ + Dimethyl lignoceric acid  (cytosol)
   Genes: WP_007183807.1

3. FASm260
   3 H+ + (S)-Methylmalonyl-CoA + 2 NADPH + Dimethyl lignoceric acid → CO2 + CoA + H2O + 2 NADP+ + Tri-methyl hexacosanoate  (cytosol)
   Genes: WP_007183807.1

4. FASm280
   3 H+ + (S)-Methylmalonyl-CoA + 2 NADPH + Tri-methyl hexacosanoate → CO2 + CoA + H2O + 2 NADP+ + Tetra-methyl octacosanoate  (cytosol)
   Genes: WP_007183807.1

5. PDIMAS
   2 H+ + 2 Tetra-methyl octacosanoate + Phthiocerol A → 2 H2O + Phthiocerol dimycocerosate A (Mtb)  (cytosol)
   Genes: WP_007185920.1

6. GGLUCT2
   5 L Glutamyl L alanine → L-Alanine + 5-Oxoproline  (cytosol)

7. ARACHTA
   Acyl carrier protein + Arachidyl coenzyme A ⇌ CoA + Eicosanoyl-ACP (n-C20:0)  (cytosol)

8. PREPTHS
   14 H+ + 2 Malonyl-CoA + 2 (S)-Methylmalonyl-CoA + 10 NADPH + Eicosanoyl-ACP (n-C20:0) → 2 CO2 + 4 CoA + 5 H2O + 10 NADP+ + Phthiocerol precursor bound ACP  (cytosol)
   Genes: WP_007183168.1 and WP_007183807.1 and WP_040452747.1

9. PREPHACPH
   H2O + Phthiocerol precursor bound ACP → Acyl carrier protein + H+ + Phthiocerol precursor  (cytosol)

10. PHTHDLS
   H+ + Phthiocerol precursor → CO2 + Phthiodolone  (cytosol)

11. PHTHS
   S-Adenosyl-L-methionine + NADPH + Phthiodolone → S-Adenosyl-L-homocysteine + NADP+ + Phthiocerol A  (cytosol)

Genes: WP_007183807.1, WP_007185920.1, WP_007183168.1, WP_040452747.1